# Mannose type O-glycan biosynthesis - Bufo gargarizans (Asiatic toad)
KEGG pathway bgar00515
Organism: Bufo gargarizans (Asiatic toad) (Eukaryotes > Animals > Amphibians > Anura)
Projected from a reference pathway through KEGG orthologs, so not all of it need apply to this organism.
Class: Metabolism > Glycan biosynthesis and metabolism

[O-glycan biosynthesis, mannose type (core M3) (module M00872, partly present)]
(1) Dolichyl phosphate D-mannose + [Protein]-L-serine => (Man)1 (Ser/Thr)1. Dolichyl phosphate D-mannose + [Protein]-L-serine <=> Dolichyl phosphate + G13027 (R07620, EC 2.4.1.109). Catalysed by dolichyl-phosphate-mannose-protein mannosyltransferase: 122919941, POMT2 (122922755), POMT1 (122946296).
(2) (Man)1 (Ser/Thr)1 => (GlcNAc)1 (Man)1 (Ser/Thr)1. UDP-N-acetyl-D-glucosamine + G13027 <=> UDP + G13087 (R11407, EC 2.4.1.312). Catalysed by protein O-mannose beta-1,4-N-acetylglucosaminyltransferase: POMGNT2 (122938750).
(3) (GlcNAc)1 (Man)1 (Ser/Thr)1 => O-mannose core M3. G13087 + UDP-N-acetyl-D-galactosamine <=> O-mannose core M3 + UDP (R12292, EC 2.4.1.313). Catalysed by beta-1,3-N-acetylgalactosaminyltransferase 2: B3GALNT2 (122937988).
(4) O-mannose core M3 => Phospho-core M3. O-mannose core M3 + ATP <=> Phospho-core M3 + ADP (R12293, EC 2.7.1.183). Catalysed by glycoprotein-mannosyl O6-kinase: POMK (122945703).
(5) New starting compound: CTP + D-Ribitol 5-phosphate => CDP-ribitol. CTP + D-Ribitol 5-phosphate <=> Diphosphate + CDP-ribitol (R02921, EC 2.7.7.40). Catalysed by D-ribitol-5-phosphate cytidylyltransferase: CRPPA (122938478).
(6) CDP-ribitol + Phospho-core M3 => (GalNAc)1 (GlcNAc)1 (Man)1 (Rib-ol)1 (P)2 (Ser/Thr)1. Reaction R12294. No gene is listed for this step.
(7) (GalNAc)1 (GlcNAc)1 (Man)1 (Rib-ol)1 (P)2 (Ser/Thr)1 => (GalNAc)1 (GlcNAc)1 (Man)1 (Rib-ol)2 (P)3 (Ser/Thr)1. G13093 + CDP-ribitol <=> G13094 + CMP (R12295, EC 2.7.8.-). Catalysed by fukutin-related protein: FKRP (122922439).
(8) (GalNAc)1 (GlcNAc)1 (Man)1 (Rib-ol)2 (P)3 (Ser/Thr)1 => (GalNAc)1 (GlcNAc)1 (Man)1 (Rib-ol)2 (Xyl)1 (P)3 (Ser/Thr)1. UDP-D-xylose + G13094 <=> UDP + G13095 (R12244, EC 2.4.2.61). Catalysed by alpha-dystroglycan beta1,4-xylosyltransferase: RXYLT1 (122925898).
(9) (GalNAc)1 (GlcNAc)1 (Man)1 (Rib-ol)2 (Xyl)1 (P)3 (Ser/Thr)1 => (GalNAc)1 (GlcA)1 (GlcNAc)1 (Man)1 (Rib-ol)2 (Xyl)1 (P)3 (Ser/Thr)1. G13095 + UDP-D-glucuronate <=> G13096 + UDP (R12296, EC 2.4.1.-). Catalysed by beta-1,4-glucuronyltransferase 1: B4GAT1 (122920384).
(10) (GalNAc)1 (GlcA)1 (GlcNAc)1 (Man)1 (Rib-ol)2 (Xyl)1 (P)3 (Ser/Thr)1 => (GalNAc)1 (GlcA)1 (GlcNAc)1 (Man)1 (Rib-ol)2 (Xyl)2 (P)3 (Ser/Thr)1. G13096 + UDP-D-xylose <=> G13097 + UDP (R12297, EC 2.4.2.-). Catalysed by glycosyltransferase-like protein LARGE: LARGE2 (122920873), LARGE1 (122928410).
(11) (GalNAc)1 (GlcA)1 (GlcNAc)1 (Man)1 (Rib-ol)2 (Xyl)2 (P)3 (Ser/Thr)1 => (GalNAc)1 (GlcA)2 (GlcNAc)1 (Man)1 (Rib-ol)2 (Xyl)2 (P)3 (Ser/Thr)1. G13097 + UDP-D-glucuronate <=> G13098 + UDP (R12298, EC 2.4.1.-). Catalysed by glycosyltransferase-like protein LARGE: LARGE2, LARGE1.

[Further reactions]
- (GlcNAc)1 (Man)1 (Ser/Thr)1 => (GlcNAc)2 (Man)1 (Ser/Thr)1. UDP-N-acetyl-D-glucosamine + G13026 <=> UDP + G13028 (R07621, EC 2.4.1.-). Catalysed by mannosyl alpha-1,6-glycoprotein beta-1,6-N-acetyl-glucosaminyltransferase, isozyme B: MGAT5B (122941298).

[Other genes on the map]
- B3GAT1 (122926813): galactosylgalactosylxylosylprotein 3-beta-glucuronosyltransferase 1 [K00735; EC 2.4.1.135]
- 122932760: galactosylgalactosylxylosylprotein 3-beta-glucuronosyltransferase 1-like [K00735; EC 2.4.1.135]
- ST3GAL3 (122943549): CMP-N-acetylneuraminate-beta-1,4-galactoside alpha-2,3-sialyltransferase isoform X1 [K00781; EC 2.4.3.6]
- FUT9 (122922859): 4-galactosyl-N-acetylglucosaminide 3-alpha-L-fucosyltransferase 9 isoform X1 [K03663; EC 2.4.1.152]
- FUT4 (122931906): galactoside alpha-1,3-fucosyltransferase 4 [K07632; EC 2.4.1.-]
- B4GALT1 (122927900): beta-1,4-galactosyltransferase 1 [K07966; EC 2.4.1.22, 2.4.1.90, 2.4.1.38, 2.4.1.-]
- 122928504: beta-1,4-galactosyltransferase 1-like [K07966; EC 2.4.1.22, 2.4.1.90, 2.4.1.38, 2.4.1.-]
- B4GALT2 (122923553): beta-1,4-galactosyltransferase 2 [K07967; EC 2.4.1.22, 2.4.1.90, 2.4.1.38, 2.4.1.-]
- 122923865: beta-1,4-galactosyltransferase 3-like [K07968; EC 2.4.1.90, 2.4.1.38, 2.4.1.-]
- 122928965: beta-1,4-galactosyltransferase 3-like [K07968; EC 2.4.1.90, 2.4.1.38, 2.4.1.-]
- 122930596: beta-1,4-galactosyltransferase 3-like [K07968; EC 2.4.1.90, 2.4.1.38, 2.4.1.-]
- 122930605: beta-1,4-galactosyltransferase 3-like [K07968; EC 2.4.1.90, 2.4.1.38, 2.4.1.-]
- 122932313: beta-1,4-galactosyltransferase 3-like [K07968; EC 2.4.1.90, 2.4.1.38, 2.4.1.-]
- 122932314: beta-1,4-galactosyltransferase 3-like [K07968; EC 2.4.1.90, 2.4.1.38, 2.4.1.-]
- CHST10 (122932294): carbohydrate 3-sulfotransferase 10 [K09674; EC 2.8.2.-]
- B3GAT2 (122934613): galactosylgalactosylxylosylprotein 3-beta-glucuronosyltransferase 2 [K10157; EC 2.4.1.135]
